Organism: Rattus norvegicus (translated from human by orthology)
Evidence: text mining, prediction, high-throughput screens or automatic expansion of pathway diagrams; not curated as such by hand

Text-mined or predicted regulation:
- A0A8I5ZY95 induces transcription of [this gene product] [ExTRI; PMID 19646965]
- Tp53 (Cellular tumor antigen p53) induces transcription of [this gene product] [ExTRI, RegNetwork, TRED, DoRothEA confidence D; PMID 12702766]
- Transcription factors without a cited paper, each regulates transcription of [this gene product]: A0A8I5ZMQ8, Esr1, Ets1, Foxa1, Hnf4a, Runx1, Tfap2c [PAZAR, DoRothEA confidence D]; A0A8I6APA0, Ncoa2, Ncoa3 [ARACNe-GTEx, ReMap, DoRothEA confidence C]; A6HTZ6, Myc, Yy1 [ENCODE-proximal]; A6JIQ4, Creb3l1, Etv6, Foxj2 [ReMap, DoRothEA confidence D]

Target: Hipk1
Identifier: F1M8I6